Pathway: Mycolic acid biosynthesis - Moorella thermoacetica ATCC 39073
KEGG pathway mta00074
Organism: Moorella thermoacetica ATCC 39073 (Prokaryotes > Bacteria > Clostridia > Neomoorella)
Genes are placed on KEGG's reference pathway by orthology. The organism may not use every step.
Class: Metabolism > Lipid metabolism

[Reactions]
Malonyl-CoA + Acyl-carrier protein => Malonyl-[acyl-carrier protein]. Malonyl-CoA + Acyl-carrier protein <=> CoA + Malonyl-[acyl-carrier protein] (R01626, EC 2.3.1.39). Catalysed by [acyl-carrier-protein] S-malonyltransferase: Moth_0947.
Apo-[acyl-carrier protein] => Acyl-carrier protein. CoA + Apo-[acyl-carrier protein] <=> Adenosine 3',5'-bisphosphate + Acyl-carrier protein (R01625, EC 2.7.8.7). Catalysed by holo-[acyl-carrier protein] synthase: Moth_2169.

[Other genes on the map]
Moth_0949: acyl carrier protein [K02078]
